Organism: Rickettsiales endosymbiont of Stachyamoeba lipophora RICK01, genome GCF_003932735.1 (Alphaproteobacteria); 2 of 3 orthologous groups of one pathway present.

- LipA, Lipoate synthase (COG0320; EC 2.8.1.8): EF513_RS00055 (WP_125215378.1, 301 aa)
  [[Fe-S] cluster scaffold protein carrying a second [4Fe-4S](2+) cluster] + N(6)-octanoyl-L-lysyl-[protein] + 2 oxidized [2Fe-2S]-[ferredoxin] + 2 S-adenosyl-L-methionine + 4 H(+) = [[Fe-S] cluster scaffold protein] + N(6)-[(R)-dihydrolipoyl]-L-lysyl-[protein] + 4 Fe(3+) + 2 hydrogen sulfide + 2 5'-deoxyadenosine + 2 L-methionine + 2 reduced [2Fe-2S]-[ferredoxin]
- LipB, Lipoate-protein ligase B (COG0321; EC 2.3.1.181): EF513_RS04680 (WP_125216255.1, 227 aa)
  octanoyl-[ACP] + L-lysyl-[protein] = N(6)-octanoyl-L-lysyl-[protein] + holo-[ACP] + H(+)
Not found in this genome: LplA (COG0095)

Pathway or system: Lipoate biosynthesis.
